ABC transporters - Oceanimonas pelagia
KEGG pathway ope02010
Organism: Oceanimonas pelagia (Prokaryotes > Bacteria > other Gammaproteobacteria > Oceanimonas)
Genes are placed on KEGG's reference pathway by orthology. The organism may not use every step.
Class: Environmental Information Processing > Membrane transport

The ATP-binding cassette (ABC) transporters form one of the largest known protein families, and are widespread in bacteria, archaea, and eukaryotes. They couple ATP hydrolysis to active transport of a wide variety of substrates such as ions, sugars, lipids, sterols, peptides, proteins, and drugs. The structure of a prokaryotic ABC transporter usually consists of three components; typically two integral membrane proteins each having six transmembrane segments, two peripheral proteins that bind and hydrolyze ATP, and a periplasmic (or lipoprotein) substrate-binding protein. Many of the genes for the three components form operons as in fact observed in many bacterial and archaeal genomes. On the other hand, in a typical eukaryotic ABC transporter, the membrane spanning protein and the ATP-binding protein are fused, forming a multi-domain protein with the membrane-spanning domain (MSD) and the nucleotide-binding domain (NBD).

Interactions and regulation (reference wiring, genes placed by orthology):
- Key: -> activation, -| inhibition, => induced expression, =| repressed expression, --- binding, -+- dissociation, ..> indirect effect, -/- lost interaction, ... state change.
- Sulfate/Thiosulfate is linked to the complex of cysA + cysW + cysT + cysP (relation type not given)
- Orthophosphate is linked to the complex of pstB + pstA + PU634_10710 [pstC] + PU634_10745 [pstS] (relation type not given)
- Orthophosphoric monoester is linked to the complex of phnC/PU634_12905 [phnC] + phnE/PU634_12900 [phnE] + phnD/PU634_12910 [phnD] (relation type not given)
- Capsular polysaccharide is linked to the complex of PU634_08715 [kpsM] + PU634_08720 [kpsT] + PU634_08725 [kpsE] (relation type not given)
- L-Arginine is linked to the complex of PU634_01675 [artP] + artQ + artM + PU634_01680 [artI] (relation type not given)
- Spermidine/Putrescine is linked to the complex of potA + potB + potC + PU634_14005 [potD]/PU634_07280 [potD] (relation type not given)
- Thiamine is linked to the complex of thiQ + thiP + thiB (relation type not given)
- Fe3+ is linked to the complex of PU634_01660 [afuC] + PU634_01655 [afuB] + PU634_01305 [afuA]/PU634_01650 [afuA] (relation type not given)
- Molybdate is linked to the complex of modF + modC + modB + modA (relation type not given)
- L-Amino acid is linked to the complex of PU634_01485 [aapP] + PU634_01490 [aapM] + PU634_01495 [aapQ] + PU634_09265 [aapJ]/PU634_01500 [aapJ] (relation type not given)
- Lipoprotein is linked to the complex of lolD + lolE/PU634_08425 [lolC_E_F] (relation type not given)
- Putrescine is linked to the complex of potI + potG + PU634_09165 [potF] + potH (relation type not given)
- L-Arginine/L-Ornithine is linked to the complex of PU634_02800 [aotP] + PU634_02810 [aotQ] + PU634_02815 [aotM] + PU634_02805 [aotJ]/PU634_08315 [aotJ] (relation type not given)
- S-Methyl-L-cysteine is linked to the complex of PU634_15610 [yxeO] + PU634_15605 [yxeN] + PU634_15600 [yxeM] (relation type not given)
- Lipopolysaccharide is linked to the complex of lptB + lptG + lptF (relation type not given)
- Heme is linked to the complex of ccmA + ccmB + PU634_03265 [ccmC] (relation type not given)
- Betaine/Choline/L-Proline is linked to PU634_12130 [proX] (relation type not given)
- Betaine/Choline/L-Proline is linked to the complex of PU634_00380 [opuA] + PU634_00375 [opuBD]/PU634_00385 [opuBD] + PU634_00390 [opuC] (relation type not given)
- L-Valine/L-Leucine/L-Isoleucine is linked to the complex of PU634_14785 [livF] + livG + PU634_14795 [livM] + livH + PU634_14805 [livK] (relation type not given)
- D-Methionine is linked to the complex of metN + PU634_14090 [metI] + metQ/PU634_09215 [metQ] (relation type not given)
- Oligopeptide is linked to the complex of oppF + oppD + oppC + oppB + PU634_05565 [oppA] (relation type not given)
- Phospholipid is linked to the complex of mlaF/PU634_13955 [mlaF] + mlaE/PU634_13960 [mlaE] + PU634_13785 [mlaC] + mlaD/PU634_13950 [mlaD] + PU634_13780 [mlaB] (relation type not given)
- Vitamin B12 is linked to the complex of PU634_05335 [btuD] + btuC + PU634_14135 [btuF] (relation type not given)
- Adenosine/Inosine/Uridine is linked to PU634_02660 [bmpA] (relation type not given)
- Zinc cation is linked to the complex of znuC/PU634_00280 [znuC] + znuB/PU634_00285 [znuB] + znuA/PU634_00275 [znuA] (relation type not given)
- Fe2+/Manganese is linked to the complex of PU634_15655 [sitB] + PU634_15645 [sitD] + PU634_15650 [sitC] + PU634_15660 [sitA] (relation type not given)
- AI-2/D-Ribose/D-Xylose is linked to the complex of rbsA + rbsC + rbsB (relation type not given)

Genes:
- cysP (PU634_15445): thiosulfate ABC transporter substrate-binding protein CysP [K02048]
- cysT (PU634_15450): sulfate/thiosulfate ABC transporter permease CysT [K02046]
- cysW (PU634_15455): sulfate/thiosulfate ABC transporter permease CysW [K02047]
- cysA (PU634_15460): sulfate/thiosulfate ABC transporter ATP-binding protein CysA [K02045; EC 7.3.2.3]
- modA (PU634_09930): molybdate ABC transporter substrate-binding protein [K02020]
- modB (PU634_09925): molybdate ABC transporter permease subunit [K02018]
- modC (PU634_09920): molybdenum ABC transporter ATP-binding protein [K02017; EC 7.3.2.5]
- modF (PU634_06590): molybdate ABC transporter ATP-binding protein ModF [K05776]
- PU634_01305: ABC transporter substrate-binding protein [K02012]
- PU634_01650: Fe(3+) ABC transporter substrate-binding protein [K02012]
- PU634_01655: iron ABC transporter permease [K02011]
- PU634_01660: ABC transporter ATP-binding protein [K02010; EC 7.2.2.7]
- thiB (PU634_00855): thiamine ABC transporter substrate binding subunit [K02064]
- thiP (PU634_00850): thiamine/thiamine pyrophosphate ABC transporter permease [K02063]
- thiQ (PU634_00845): thiamine ABC transporter ATP-binding protein [K02062; EC 7.6.2.15]
- PU634_14005: spermidine/putrescine ABC transporter substrate-binding protein [K11069]
- PU634_07280: extracellular solute-binding protein [K11069]
- potC (PU634_07275): spermidine/putrescine ABC transporter permease PotC [K11070]
- potB (PU634_07270): spermidine/putrescine ABC transporter permease PotB [K11071]
- potA (PU634_07265): spermidine/putrescine ABC transporter ATP-binding protein PotA [K11072; EC 7.6.2.11]
- PU634_09165: extracellular solute-binding protein [K11073]
- potI (PU634_09150): putrescine ABC transporter permease PotI [K11074]
- potH (PU634_09155): putrescine ABC transporter permease PotH [K11075]
- potG (PU634_09160): putrescine ABC transporter ATP-binding subunit PotG [K11076; EC 7.6.2.16]
- PU634_12130: glycine betaine ABC transporter substrate-binding protein [K02002]
- PU634_00390: ABC transporter substrate-binding protein [K05845]
- PU634_00375: ABC transporter permease [K05846]
- PU634_00385: ABC transporter permease [K05846]
- PU634_00380: ABC transporter ATP-binding protein [K05847; EC 7.6.2.9]
- PU634_13785: ABC transporter substrate-binding protein [K07323]
- mlaD (PU634_13790): outer membrane lipid asymmetry maintenance protein MlaD [K02067]
- PU634_13950: MlaD family protein [K02067]
- mlaE (PU634_13795): lipid asymmetry maintenance ABC transporter permease subunit MlaE [K02066]
- PU634_13960: ABC transporter permease [K02066]
- PU634_13780: STAS domain-containing protein [K07122]
- mlaF (PU634_13800): phospholipid ABC transporter ATP-binding protein MlaF [K02065]
- PU634_13955: ATP-binding cassette domain-containing protein [K02065]
- PU634_02660: BMP family protein [K07335]
- rbsB (PU634_04115): ribose ABC transporter substrate-binding protein RbsB [K10439]
- rbsC (PU634_04120): ribose ABC transporter permease [K10440]
- rbsA (PU634_04125): ribose ABC transporter ATP-binding protein RbsA [K10441; EC 7.5.2.7]
- rbsD (PU634_04130): D-ribose pyranase [K06726; EC 5.4.99.62]
- PU634_10745: phosphate ABC transporter substrate-binding protein PstS family protein [K02040]
- PU634_10710: ABC transporter permease subunit [K02037]
- pstA (PU634_10705): phosphate ABC transporter permease PstA [K02038]
- pstB (PU634_10700): phosphate ABC transporter ATP-binding protein PstB [K02036; EC 7.3.2.1]
- PU634_12910: putative selenate ABC transporter substrate-binding protein [K02044]
- phnD (PU634_00655): phosphonate ABC transporter substrate-binding protein [K02044]
- phnE (PU634_00660): phosphonate ABC transporter, permease protein PhnE [K02042]
- PU634_12900: ABC transporter permease [K02042]
- PU634_12905: ATP-binding cassette domain-containing protein [K02041; EC 7.3.2.2]
- phnC (PU634_00650): phosphonate ABC transporter ATP-binding protein [K02041; EC 7.3.2.2]
- PU634_01680: transporter substrate-binding domain-containing protein [K09997]
- artM (PU634_01690): arginine ABC transporter permease ArtM [K09998]
- artQ (PU634_01685): arginine ABC transporter permease ArtQ [K09999]
- PU634_01675: ATP-binding cassette domain-containing protein [K10000; EC 7.4.2.1]
- PU634_09265: amino acid ABC transporter substrate-binding protein [K09969]
- PU634_01500: amino acid ABC transporter substrate-binding protein [K09969]
- PU634_01495: amino acid ABC transporter permease [K09970]
- PU634_01490: amino acid ABC transporter permease [K09971]
- PU634_01485: amino acid ABC transporter ATP-binding protein [K09972; EC 7.4.2.1]
- PU634_15600: amino acid ABC transporter substrate-binding protein [K16961]
- PU634_15605: amino acid ABC transporter permease [K16962]
- PU634_15610: amino acid ABC transporter ATP-binding protein [K16963]
- PU634_02805: ABC transporter substrate-binding protein [K10022]
- PU634_08315: ABC transporter substrate-binding protein [K10022]
- PU634_02815: ABC transporter permease [K10023]
- PU634_02810: ABC transporter permease [K10024]
- PU634_02800: ATP-binding cassette domain-containing protein [K10025; EC 7.4.2.1]
- PU634_14805: branched-chain amino acid ABC transporter substrate-binding protein [K01999]
- livH (PU634_14800): high-affinity branched-chain amino acid ABC transporter permease LivH [K01997]
- PU634_14795: high-affinity branched-chain amino acid ABC transporter permease LivM [K01998]
- livG (PU634_14790): high-affinity branched-chain amino acid ABC transporter ATP-binding protein LivG [K01995]
- PU634_14785: ATP-binding cassette domain-containing protein [K01996]
- metQ (PU634_14095): methionine ABC transporter substrate-binding lipoprotein MetQ [K02073]
- PU634_09215: MetQ/NlpA family ABC transporter substrate-binding protein [K02073]
- PU634_14090: ABC transporter permease [K02072]
- metN (PU634_14085): methionine ABC transporter ATP-binding protein MetN [K02071]
- PU634_05565: ABC transporter substrate-binding protein [K15580]
- oppB (PU634_05570): oligopeptide ABC transporter permease OppB [K15581]
- oppC (PU634_05575): oligopeptide ABC transporter permease OppC [K15582]
- oppD (PU634_05580): oligopeptide ABC transporter ATP-binding protein OppD [K15583]
- oppF (PU634_05585): murein tripeptide/oligopeptide ABC transporter ATP binding protein OppF [K10823]
- PU634_04160: ABC transporter substrate-binding protein [K19226]
- PU634_04155: ABC transporter permease subunit [K19227]
- PU634_04150: ABC transporter permease subunit [K19228]
- PU634_04145: ATP-binding cassette domain-containing protein [K19229]
- PU634_04140: ATP-binding cassette domain-containing protein [K19230]
- PU634_14070: extracellular solute-binding protein [K13893]
- PU634_14080: ABC transporter permease subunit [K13894]
- PU634_14075: ABC transporter permease subunit [K13895]
- PU634_14135: cobalamin-binding protein [K06858]
- btuC (PU634_05330): vitamin B12 ABC transporter permease BtuC [K06073]
- PU634_05335: ATP-binding cassette domain-containing protein [K06074; EC 7.6.2.8]
- znuA (PU634_12815): zinc ABC transporter substrate-binding protein ZnuA [K09815]
- PU634_00275: zinc ABC transporter substrate-binding protein [K09815]
- znuB (PU634_12805): zinc ABC transporter permease subunit ZnuB [K09816]
- PU634_00285: metal ABC transporter permease [K09816]
- znuC (PU634_12810): zinc ABC transporter ATP-binding protein ZnuC [K09817; EC 7.2.2.20]
- PU634_00280: metal ABC transporter ATP-binding protein [K09817; EC 7.2.2.20]
- PU634_15660: metal ABC transporter substrate-binding protein [K11604]
- PU634_15650: metal ABC transporter permease [K11605]
- PU634_15645: metal ABC transporter permease [K11606]
- PU634_15655: manganese/iron ABC transporter ATP-binding protein [K11607]
- PU634_08725: chain-length determining protein [K10107]
- PU634_08715: ABC transporter permease [K09688]
- PU634_08720: ABC transporter ATP-binding protein [K09689; EC 7.6.2.12]
- lolE (PU634_08415): lipoprotein-releasing ABC transporter permease subunit LolE [K09808]
- PU634_08425: lipoprotein-releasing ABC transporter permease subunit [K09808]
- lolD (PU634_08420): lipoprotein-releasing ABC transporter ATP-binding protein LolD [K09810; EC 7.6.2.-]
- ccmD (PU634_03270): heme exporter protein CcmD [K02196]
- PU634_03265: heme ABC transporter permease [K02195]
- ccmB (PU634_03260): heme exporter protein CcmB [K02194]
- ccmA (PU634_03255): cytochrome c biogenesis heme-transporting ATPase CcmA [K02193; EC 7.6.2.5]
- lptF (PU634_13535): LPS export ABC transporter permease LptF [K07091]
- lptG (PU634_13530): LPS export ABC transporter permease LptG [K11720]
- lptB (PU634_13825): LPS export ABC transporter ATP-binding protein [K06861; EC 7.5.2.5]
- ftsX (PU634_15060): permease-like cell division protein FtsX [K09811]
- ftsE (PU634_15065): cell division ATP-binding protein FtsE [K09812]
- msbA (PU634_08395): lipid A ABC transporter ATP-binding protein/permease MsbA [K11085; EC 7.5.2.6]
- PU634_15230: ABC transporter ATP-binding protein/permease [K24821]
- PU634_06135: ABC transporter ATP-binding protein [K18893]
- PU634_02355: type I secretion system permease/ATPase [K12541]
- PU634_03950: type I secretion system permease/ATPase [K12541]
